EMBL GEMs Rhodoferax fermentans JCM 7819: Pyrimidine catabolism
Organism: Rhodoferax fermentans JCM 7819
3 reactions and 2 genes.
The model file names no subsystems; reactions are grouped by the subsystem or pathway that their identifiers have in BiGG, VMH, KEGG or MetaCyc, so a group may be only a fragment of its pathway.

1. Dihydropyrimidinase (5,6-dihydrouracil) (DHPM1), EC 3.5.2.2
   5,6-dihydrouracil + H2O → H+ + N-Carbamoyl-beta-alanine  (cytosol)

2. B-ureidopropionase (UPPN), EC 3.5.1.6
   2 H+ + H2O + N-Carbamoyl-beta-alanine → Beta-Alanine + CO2 + Ammonium  (cytosol)
   Genes: WP_078365044.1

3. Dihydrouracil dehydrogenase (NADP) (DURAD), EC 1.3.1.2
   5,6-dihydrouracil + NADP+ ⇌ H+ + NADPH + Uracil  (cytosol)
   Genes: WP_078365047.1

Genes: WP_078365047.1, WP_078365044.1